L-isoleucine biosynthesis in Alkalibacter saccharofermentans DSM 14828

Class: Amino-acid biosynthesis. Proteins placed by automatic annotation (unreviewed entries).

Sub-pathway: 2-oxobutanoate from pyruvate
Step 1 of 3: (R)-citramalate synthase (EC 2.3.3.21). Genes: SAMN02746064_00509 (A0A1M4TJ97)
  pyruvate + acetyl-CoA + H2O = (3R)-citramalate + CoA + H(+) [RHEA:19045]

Sub-pathway: L-isoleucine from 2-oxobutanoate
Step 1 of 4: acetolactate synthase (EC 2.2.1.6). Genes: SAMN02746064_00507 (A0A1M4TIJ2), SAMN02746064_01469 (A0A1M4XC54), SAMN02746064_01468 (A0A1M4XCA4)
  2 pyruvate + H(+) = (2S)-2-acetolactate + CO2 [RHEA:25249]
Step 2 of 4: ketol-acid reductoisomerase (NADP(+)) (EC 1.1.1.86); ketol-acid reductoisomerase [NAD(P)(+)] (EC 1.1.1.383). Genes: ilvC (SAMN02746064_00505, A0A1M4TIG2)
  (2R)-2,3-dihydroxy-3-methylbutanoate + NADP(+) = (2S)-2-acetolactate + NADPH + H(+) [RHEA:22068]
  (2R,3R)-2,3-dihydroxy-3-methylpentanoate + NADP(+) = (S)-2-ethyl-2-hydroxy-3-oxobutanoate + NADPH + H(+) [RHEA:13493]
Step 3 of 4: dihydroxy-acid dehydratase (EC 4.2.1.9). Genes: ilvD (SAMN02746064_00506, A0A1M4TJ36)
  (2R,3R)-2,3-dihydroxy-3-methylpentanoate = (S)-3-methyl-2-oxopentanoate + H2O [RHEA:27694]
  (2R)-2,3-dihydroxy-3-methylbutanoate = 3-methyl-2-oxobutanoate + H2O [RHEA:24809]
Step 4 of 4: branched-chain-amino-acid transaminase (EC 2.6.1.42). Genes: SAMN02746064_01049 (A0A1M4VTK2)
  L-isoleucine + 2-oxoglutarate = (S)-3-methyl-2-oxopentanoate + L-glutamate [RHEA:24801]
  L-leucine + 2-oxoglutarate = 4-methyl-2-oxopentanoate + L-glutamate [RHEA:18321]
  L-valine + 2-oxoglutarate = 3-methyl-2-oxobutanoate + L-glutamate [RHEA:24813]
